7-cyano-7-deazaguanine biosynthesis in Peptoniphilus asaccharolyticus DSM 20463

Class: Purine metabolism. Proteins placed by automatic annotation (unreviewed entries).

Member: 6-carboxytetrahydropterin synthase (EC 4.1.2.50). Genes: SAMN00017477_0361 (A0A1W1UK48)
  7,8-dihydroneopterin 3'-triphosphate + H2O = 6-carboxy-5,6,7,8-tetrahydropterin + triphosphate + acetaldehyde + 2 H(+) [RHEA:27966]
Member: 7-carboxy-7-deazaguanine synthase (EC 4.3.99.3). Genes: queE (SAMN00017477_0362, A0A1W1UK14)
  6-carboxy-5,6,7,8-tetrahydropterin + H(+) = 7-carboxy-7-carbaguanine + NH4(+) [RHEA:27974]
Member: 7-cyano-7-deazaguanine synthase (EC 6.3.4.20). Genes: queC (SAMN00017477_0540, A0A1W1UPX7)
  7-carboxy-7-carbaguanine + NH4(+) + 2 ATP = 7-cyano-7-carbaguanine + 2 AMP + 2 diphosphate + 2 H(+) [RHEA:27982]
